Organism: Secundilactobacillus folii. Proteins placed by automatic annotation (unreviewed entries).

Sub-pathway: AMP from ADP
Step 1 of 1: adenylate kinase (EC 2.7.4.3). Genes: adk (GM612_04500, A0A7X2XVP1)
  AMP + ATP = 2 ADP [RHEA:12973]

Sub-pathway: AMP from adenine
Step 1 of 1: adenine phosphoribosyltransferase (EC 2.4.2.7). Genes: apt (GM612_01500, A0A7X2XUQ8)
  AMP + diphosphate = 5-phospho-alpha-D-ribose 1-diphosphate + adenine [RHEA:16609]

Pathway: AMP biosynthesis via salvage pathway (purine metabolism) in Secundilactobacillus folii.
